Protein lipoylation via endogenous pathway in Microlunatus sagamiharensis

Class: Protein modification. Proteins placed by automatic annotation (unreviewed entries).

Sub-pathway: protein N(6)-(lipoyl)lysine from octanoyl-[acyl-carrier-protein]
Step 1 of 2: lipoyl(octanoyl) transferase (EC 2.3.1.181). Genes: lipB (SAMN04488544_2614, A0A1H2MSC3)
  octanoyl-[ACP] + L-lysyl-[protein] = N(6)-octanoyl-L-lysyl-[protein] + holo-[ACP] + H(+) [RHEA:17665]
Step 2 of 2: lipoyl synthase (EC 2.8.1.8). Genes: lipA (SAMN04488544_2617, A0A1H2MS40)
  [[Fe-S] cluster scaffold protein carrying a second [4Fe-4S](2+) cluster] + N(6)-octanoyl-L-lysyl-[protein] + 2 oxidized [2Fe-2S]-[ferredoxin] + 2 S-adenosyl-L-methionine + 4 H(+) = [[Fe-S] cluster scaffold protein] + N(6)-[(R)-dihydrolipoyl]-L-lysyl-[protein] + 4 Fe(3+) + 2 hydrogen sulfide + 2 5'-deoxyadenosine + 2 L-methionine + 2 reduced [2Fe-2S]-[ferredoxin] [RHEA:16585]
